Organism: Streptomyces coelicolor A3 2 CFB NBC 0001, genome GCF_008931305.1 (Actinomycetota); 2 of 9 orthologous groups of one pathway present.

- LpxA, Acyl-[acyl carrier protein]--UDP-N-acetylglucosamine O-acyltransferase (COG1043; EC 2.3.1.129): FQ762_RS40045 (WP_262377526.1, 135 aa)
  a (3R)-hydroxyacyl-[ACP] + UDP-N-acetyl-alpha-D-glucosamine = a UDP-3-O-[(3R)-3-hydroxyacyl]-N-acetyl-alpha-D-glucosamine + holo-[ACP]
- LpxP, Palmitoleoyl-ACP: Kdo2-lipid-IV acyltransferase (COG1560; EC 2.3.1.242): FQ762_RS07710 (WP_011027829.1, 311 aa)
  (9Z)-hexadecenoyl-[ACP] + alpha-Kdo-(2->4)-alpha-Kdo-(2->6)-lipid IVA (E. coli) = (9Z)-hexadecenoyl-(Kdo)2-lipid IVA (E. coli) + holo-[ACP]
Not found in this genome: LpxC (COG0774), LpxD (COG1044), LpxB (COG0763), LpxK (COG1663), KdsA (COG2877), KdsB (COG1212), KdtA (COG1519)

Pathway or system: Lipid A biosynthesis.
